Organism: Methylobacterium nonmethylotrophicum. Proteins placed by automatic annotation (unreviewed entries).

Sub-pathway: heme A from heme O
Step 1 of 1: heme a synthase (EC 1.17.99.9). Genes: ctaA (EU555_06125, A0A4Z0NV66)
  Fe(II)-heme o + 2 A + H2O = Fe(II)-heme a + 2 AH2 [RHEA:63388]

Pathway: heme A biosynthesis (porphyrin-containing compound metabolism) in Methylobacterium nonmethylotrophicum.
